Exchange and demand reactions in Acinetobacter gerneri DSM 14967 CIP 107464
Subsystem of EMBL GEMs Acinetobacter gerneri DSM 14967 CIP 107464, a genome-scale metabolic model of Acinetobacter gerneri DSM 14967 CIP 107464. It holds 222 reactions.

Boundary reactions, extracellular space, both ways: (S)-Propane-1,2-diol; D-Glucose; H2O; 2',3'-Cyclic AMP; 2',3'-Cyclic CMP; 2',3'-Cyclic GMP; 2',3'-Cyclic UMP; 2,3-diaminopropionate; H+; 2-Phosphoglycolate; 3,4-Dihydroxybenzoate; 3,4-Dihydroxy-trans-cinnamate; 3,4-Dihydroxyphenylacetaldehyde; L-Leucine; 3'-AMP; 3'-cmp; 3'-GMP; 3 Hydroxyphenylacetic acid; 3-Hydroxypropanoate; 3-Oxoadipate; 3'-UMP; 4-Hydroxybenzoate; 4-Hydroxyphenylacetaldehyde; L-Alanine; Chloride; L-Arabinose; 4-Aminobutanoate; Acetoacetate; Acetaldehyde; Acetate; Choline; Cis-Aconitate; Phosphate; O-Acetyl-L-serine; Ammonium; Adenine; Acetamide; Agmatine; 2-Oxoglutarate; L-Malate; D-Alanyl-D-alanine; L-Asparagine; L-Cysteine; D-Alanine; L-Glutamine; Glycine; L-Serine; L-Threonine; L-Arginine; N-Acetyl-D-glucosamine(anhydrous)N-Acetylmuramic acid; D Arabinose; Fe3+; L-Lysine; Ornithine; L-Aspartate; L-Phenylalanine; Arsenite; Arsenate; Potassium; L-Proline; Beta-Alanine; Methanol; R R 2 3 Butanediol; Butanol; Butanesulfonate; Butanesulfonate; Butyrate (n-C4:0); Benzoate; Calcium; N,N'-diacetylchitobiose; Citrate; Magnesium; Mn2+; Co2+; Zinc; Succinate; Formate; Oxalate; CO2; Coniferol; P-Cresol; L-Carnitine; Cu2+; O2; L-Cystathionine; L-Glutamate; Cytidine; Diacetyl; Decanoate (n-C10:0); Dodecanoate (n-C12:0); D-Lactate; Dimethyl sulfide; Dimethyl sulfoxide; Dopamine; D-Serine; Phosphoethanolamine KDO(2)-lipid (A); D-Galacturonate; Hexadecanoate (n-C16:0); Hexadecenoate (n-C16:1); Octadecanoate (n-C18:0); Octadecenoate (n-C18:1); Tetradecanoate (n-C14:0); Ethanolamine; Ethanesulfonate; Ethanesulfonate; Ethanol; H2; Formaldehyde; Fe2+; Enterochelin; Fumarate; Sn-Glycero-3-phosphocholine; Sn-Glycero-3-phosphoethanolamine; Glycerophosphoglycerol; Sn-Glycero-3-phospho-1-inositol; Glycerophosphoserine; D-Galactose; Beta D-Galactose; Reduced glutathione; D-Gluconate; D-Glucuronate; Glycerol 3-phosphate; Glycine betaine; Glycerol 2-phosphate; Glycolate; Glycerol; Guanosine; Oxidized glutathione; Hydrogen peroxide; Guanine; Hydrogen sulfide; 3-hydroxycinnamic acid; Hexanesulfonate; L-Histidine; L-Homoserine; 4-Hydroxyphenylacetate; 3-(3-hydroxy-phenyl)propionate; Hypoxanthine; Hexanoate (n-C6:0); Taurine; Isobutyrate; Isocitrate; L-Isoleucine; Indole; Myo-Inositol; Isethionic acid; Isethionate; Lactose; L-alanine-D-glutamate; L-alanine-L-glutamate.
Boundary reactions, extracellular space, both ways: L-Lactate; D-Malate; D-Mannose 6-phosphate; Melibiose; L-Methionine; S-Methyl-L-methionine; Molybdate; Undecaprenyl diphosphate; Methanesulfonate; M-Xylene; Nitrous oxide; Nicotinate; NMN; Nitrite; Nitrate; Nitric oxide; Uridine; Oxaloacetate; Undecaprenyl diphosphate galactose-rhamnose-mannose-abequose-acetyl; Octanoate (n-C8:0); Orotate; Phenylacetaldehyde; Phenylacetic acid; Phenethylamine; Propionate (n-C3:0); Phenylpropanoate; Phosphonate; L-Prolinylglycine; Putrescine; P-methyltoluene; Pyridoxamine; Pyridoxine; Pyruvate; Quinate; Sulfate; L-Tryptophan; L-Tyrosine; L-Valine; Ribitol; Spermidine; Urea; Salmochelin-S4; D-Sorbitol; Shikimate; Sulfite; Sulfur; Sucrose; Sulfoacetate; Sulfoacetate; Trans 4 Hydroxycinnamate; D-tartrate; Tetrathionate; Thiamin; Thymidine; Trimethylamine; Trimethylamine N-oxide; Toluene; Trehalose; Thiosulfate; Tetradecenoate (n-C14:1); Tyramine; Undecaprenyl phosphate; Uracil; Xanthine; Xanthosine.
Boundary reactions, cytosol, leaves the system: 2-Octaprenyl-6-hydroxyphenol; 4-Hydroxy-benzyl alcohol; 5'-deoxyribose; Heme O; Lipoate (protein bound); Molybdate; Siroheme.